EMBL GEMs Oceanospirillum maris DSM 6286: Amino acids and related molecules
Organism: Oceanospirillum maris DSM 6286
6 reactions and 3 genes.
The model file names no subsystems; reactions are grouped by the subsystem or pathway that their identifiers have in BiGG, VMH, KEGG or MetaCyc, so a group may be only a fragment of its pathway.

- (R)-2,3-Dihydroxy-3-methylpentanoate => H2O + R 2 Oxo 3 methylpentanoate in the cytosol. Dihydroxy acid dehydratase  2 3 dihydroxy 3 methylpentanoate, no gene assigned.
- H2O + L-Isoleucine + NAD+ <=> H+ + NADH + Ammonium + R 2 Oxo 3 methylpentanoate in the cytosol. Isoleucine dehydrogenase (EC 1.4.1.20, 1.4.1.9), encoded by WP_028303891.1.
- L-Glutamate + 3-(Imidazol-4-yl)-2-oxopropyl phosphate => 2-Oxoglutarate + H+ + L-Histidinol phosphate in the cytosol. Histidinol phosphate transaminase (EC 2.6.1.9), encoded by WP_051205986.1.
- CoA + NAD+ + S Methylmalonate semialdehyde => CO2 + NADH + Propanoyl-CoA in the cytosol. Methylmalonate semialdehyde dehydrogenase  acylating, no gene assigned.
- Reduced thioredoxin + L Methionine S oxide => H2O + L-Methionine + Oxidized thioredoxin in the cytosol. L methionine S oxide reductase  trdrd (EC 1.8.4.13, 1.8.4.14), encoded by WP_028305197.1.
- Hydrogen peroxide + L-Methionine => H2O + L Methionine S oxide in the cytosol. L methionine S oxide reductase  H2O2, encoded by WP_028305197.1.